A KEGG organism pathway
Organism: Paraclostridium bifermentans (Prokaryotes > Bacteria > Clostridia > Paraclostridium)
Derived from the reference map by orthology, which does not show that the pathway is active here.
Only part of this genome's gene assignments is listed here.

Reaction sequence 1
Step 1: 5-(2-Hydroxyethyl)-4-methylthiazole => 4-Methyl-5-(2-phosphooxyethyl)thiazole. ATP + 5-(2-Hydroxyethyl)-4-methylthiazole <=> ADP + 4-Methyl-5-(2-phosphooxyethyl)thiazole (R04448, EC 2.7.1.50). Catalysed by hydroxyethylthiazole kinase: thiM (KXZ80_04880).
Step 2: New starting compound: 4-Amino-5-hydroxymethyl-2-methylpyrimidine => 4-Amino-2-methyl-5-(phosphooxymethyl)pyrimidine. ATP + 4-Amino-5-hydroxymethyl-2-methylpyrimidine <=> ADP + 4-Amino-2-methyl-5-(phosphooxymethyl)pyrimidine (R03471, EC 2.7.1.49). Catalysed by hydroxymethylpyrimidine/phosphomethylpyrimidine kinase: thiD (KXZ80_04875).
Step 3: 4-Amino-2-methyl-5-(phosphooxymethyl)pyrimidine => 4-Amino-5-hydroxymethyl-2-methylpyrimidine diphosphate. ATP + 4-Amino-2-methyl-5-(phosphooxymethyl)pyrimidine <=> ADP + 4-Amino-5-hydroxymethyl-2-methylpyrimidine diphosphate (R04509, EC 2.7.4.7). Catalysed by hydroxymethylpyrimidine/phosphomethylpyrimidine kinase: thiD.
Step 4: 4-Amino-5-hydroxymethyl-2-methylpyrimidine diphosphate + 4-Methyl-5-(2-phosphooxyethyl)thiazole => Thiamin monophosphate. 4-Amino-5-hydroxymethyl-2-methylpyrimidine diphosphate + 4-Methyl-5-(2-phosphooxyethyl)thiazole <=> Diphosphate + Thiamin monophosphate (R03223, EC 2.5.1.3). Catalysed by thiamine-phosphate pyrophosphorylase: KXZ80_02660, thiE (KXZ80_04895).

Reaction sequence 2 (genes listed for only part of it)
Step 1: Sulfur-carrier protein => Adenylyl-[sulfur-carrier protein]. Sulfur-carrier protein + ATP <=> Adenylyl-[sulfur-carrier protein] + Diphosphate (R07459, EC 2.7.7.73). Catalysed by sulfur carrier protein ThiS adenylyltransferase: thiF (KXZ80_02645).
Step 2: Adenylyl-[sulfur-carrier protein] => Thiocarboxy-[sulfur-carrier protein]. [Enzyme]-S-sulfanylcysteine + Adenylyl-[sulfur-carrier protein] + Reduced acceptor <=> AMP + Thiocarboxy-[sulfur-carrier protein] + [Enzyme]-cysteine + Acceptor (R07461, EC 2.8.1.4). Catalysed by tRNA uracil 4-sulfurtransferase: thiI (KXZ80_13830).
Step 3: New starting compound: L-Tyrosine => Iminoglycine. L-Tyrosine + S-Adenosyl-L-methionine + Reduced acceptor <=> Iminoglycine + 4-Cresol + 5'-Deoxyadenosine + L-Methionine + Acceptor (R10246, EC 4.1.99.19). Catalysed by 2-iminoacetate synthase: thiH (KXZ80_02655), hydG (KXZ80_05620).
Step 4: 1-Deoxy-D-xylulose 5-phosphate + Iminoglycine + Thiocarboxy-[sulfur-carrier protein] => 2-[(2R,5Z)-2-Carboxy-4-methylthiazol-5(2H)-ylidene]ethyl phosphate. 1-Deoxy-D-xylulose 5-phosphate + Iminoglycine + Thiocarboxy-[sulfur-carrier protein] <=> 2-[(2R,5Z)-2-Carboxy-4-methylthiazol-5(2H)-ylidene]ethyl phosphate + Sulfur-carrier protein + 2 H2O (R10247, EC 2.8.1.10). Catalysed by thiazole synthase: KXZ80_02650.
Step 5: 2-[(2R,5Z)-2-Carboxy-4-methylthiazol-5(2H)-ylidene]ethyl phosphate => 2-(2-Carboxy-4-methylthiazol-5-yl)ethyl phosphate. Reaction R09977.
Step 6: New starting compound: Aminoimidazole ribotide => 4-Amino-2-methyl-5-(phosphooxymethyl)pyrimidine. Aminoimidazole ribotide + S-Adenosyl-L-methionine <=> 4-Amino-2-methyl-5-(phosphooxymethyl)pyrimidine + 5'-Deoxyadenosine + L-Methionine + Formate + CO (R03472, EC 4.1.99.17). Catalysed by phosphomethylpyrimidine synthase: thiC (KXZ80_09475).
Step 7: 4-Amino-2-methyl-5-(phosphooxymethyl)pyrimidine => 4-Amino-5-hydroxymethyl-2-methylpyrimidine diphosphate. Reaction R04509 (thiD), as in step 3 of reaction sequence 1.
Step 8: 4-Amino-5-hydroxymethyl-2-methylpyrimidine diphosphate + 2-(2-Carboxy-4-methylthiazol-5-yl)ethyl phosphate => Thiamin monophosphate. 4-Amino-5-hydroxymethyl-2-methylpyrimidine diphosphate + 2-(2-Carboxy-4-methylthiazol-5-yl)ethyl phosphate <=> Thiamin monophosphate + Diphosphate + CO2 (R10712, EC 2.5.1.3). Catalysed by thiamine-phosphate pyrophosphorylase: KXZ80_02660, thiE.
Step 9: Thiamin monophosphate => Thiamin diphosphate. Reaction R00617.

Further reactions
  Thiamin monophosphate => Thiamine. Thiamin monophosphate + H2O <=> Thiamine + Orthophosphate (R02135, EC 3.1.3.100). Catalysed by ribosome biogenesis GTPase / thiamine phosphate phosphatase: rsgA (KXZ80_12845).
  Thiamine => Thiamin diphosphate. ATP + Thiamine <=> AMP + Thiamin diphosphate (R00619, EC 2.7.6.2). Catalysed by thiamine pyrophosphokinase: KXZ80_12835.
  Thiamin diphosphate => Thiamin monophosphate. Thiamin diphosphate + H2O <=> Thiamin monophosphate + Orthophosphate (R00615, EC 3.6.1.-). Catalysed by ribosome biogenesis GTPase / thiamine phosphate phosphatase: rsgA.
  Thiamin diphosphate => Thiamin triphosphate. Thiamin diphosphate + ADP <=> Thiamin triphosphate + AMP (R11319, EC 2.7.4.3). Catalysed by adenylate kinase: KXZ80_00685.
  Thiamine => 4-Amino-5-hydroxymethyl-2-methylpyrimidine + 5-(2-Hydroxyethyl)-4-methylthiazole. Thiamine + H2O <=> 4-Amino-5-hydroxymethyl-2-methylpyrimidine + 5-(2-Hydroxyethyl)-4-methylthiazole + H+ (R02133, EC 3.5.99.2). Catalysed by thiaminase (transcriptional activator TenA): tenA (KXZ80_04885).
  4-Amino-5-aminomethyl-2-methylpyrimidine => 4-Amino-5-hydroxymethyl-2-methylpyrimidine. 4-Amino-5-aminomethyl-2-methylpyrimidine + H2O <=> 4-Amino-5-hydroxymethyl-2-methylpyrimidine + Ammonia (R09993, EC 3.5.99.2). Catalysed by thiaminase (transcriptional activator TenA): tenA.
  D-Glyceraldehyde 3-phosphate + Pyruvate => 1-Deoxy-D-xylulose 5-phosphate. Pyruvate + D-Glyceraldehyde 3-phosphate <=> 1-Deoxy-D-xylulose 5-phosphate + CO2 (R05636, EC 2.2.1.7). Catalysed by 1-deoxy-D-xylulose-5-phosphate synthase: dxs (KXZ80_12650).
  [Enzyme]-cysteine + L-Cysteine => [Enzyme]-S-sulfanylcysteine. [Enzyme]-cysteine + L-Cysteine <=> [Enzyme]-S-sulfanylcysteine + L-Alanine (R07460, EC 2.8.1.7). Catalysed by cysteine desulfurase: nifS (KXZ80_03910), KXZ80_13835.

This pathway is Thiamine metabolism - Paraclostridium bifermentans.
KEGG pathway pbif00730
Class: Metabolism > Metabolism of cofactors and vitamins

Modules complete in this genome
  Thiamine salvage pathway, HMP/HET => TMP (M00899)
